Organism: Capsicum baccatum. Proteins placed by automatic annotation (unreviewed entries).

Sub-pathway: alpha-D-mannose 1-phosphate from D-fructose 6-phosphate
Step 1 of 2: mannose-6-phosphate isomerase (EC 5.3.1.8). Genes: CQW23_35514 (A0A2G2UVQ0), CQW23_09649 (A0A2G2WXF3), CQW23_03327 (A0A2G2XBW4), CQW23_05171 (A0A2G2XGS5)
  D-mannose 6-phosphate = D-fructose 6-phosphate [RHEA:12356]
Step 2 of 2: phosphomannomutase (EC 5.4.2.8). Genes: CQW23_19921 (A0A2G2W778)
  alpha-D-mannose 1-phosphate = D-mannose 6-phosphate [RHEA:11140]

Not placed at a step:
Other members. Genes: CQW23_33222 (A0A2G2V2G2), CQW23_21225 (A0A2G2VXE9), CQW23_03326 (A0A2G2XBI6)

Pathway: GDP-alpha-D-mannose biosynthesis (nucleotide-sugar biosynthesis) in Capsicum baccatum.
